Pyrimidine degradation in Candidatus Protochlamydia amoebophila UWE25

Genome GCF_000011565.2 (Chlamydiota); 3 of 7 orthologous groups present.

- PncA, Ureidoacrylate amidohydrolase (COG1335; EC 3.5.1.110): PC_RS02795 (WP_011175134.1, 189 aa)
- RidA, Enamine deaminase RidA (COG0251; EC 3.5.99.10): PC_RS07355 (WP_011176080.1, 129 aa)
- YdfG, 3-hydroxy acid dehydrogenase (COG4221; 1.1.1.298;EC 1.1.1.381): PC_RS07560 (WP_181679097.1, 275 aa)
Not found in this genome: SsuD (COG2141), NfnB (COG0778), RutF (COG1853), UraA (COG2233)
